Guanine degradation in Tursiops truncatus

Class: Purine metabolism. Proteins placed by automatic annotation (unreviewed entries).

Sub-pathway: xanthine from guanine
Step 1 of 1: guanine deaminase (EC 3.5.4.3). Genes: GDA (A0A2U4BAJ5)
  guanine + H2O + H(+) = xanthine + NH4(+) [RHEA:14665]
